One subsystem of EMBL GEMs Clostridium neonatale LCDC no 99 A 005, a genome-scale metabolic model of Clostridium neonatale LCDC no 99 A 005: 5 reactions and 7 genes.
The model file names no subsystems; reactions are grouped by the subsystem or pathway that their identifiers have in BiGG, VMH, KEGG or MetaCyc, so a group may be only a fragment of its pathway.

1. Beta-glucosidase, EC 3.2.1.74
   H2O + Cellobiose -> 2 D-Glucose  (cytosol)
   Genes: WP_058293783.1 or WP_058296563.1

2. Beta-glucoside kinase
   ATP + H2O + Cellobiose -> ADP + D-Glucose 6-phosphate + D-Glucose + H+  (cytosol)
   Genes: WP_058295392.1

3. Beta-fructofuranosidase
   H2O + Alpha,alpha'-Trehalose 6-phosphate -> D-Fructose + D-Glucose 6-phosphate  (cytosol)
   Genes: CNEONATNEC86_RS20525 [WP_058293322_1]

4. Maltose 6  phosphate glucosidase, EC 3.2.1.122
   H2O + Maltose 6'-phosphate -> D-Glucose 6-phosphate + D-Glucose  (cytosol)
   Genes: CNEONATNEC86_RS20525 [WP_058293322_1]

5. Alpha glucosidase, EC 3.2.1.20
   H2O + Maltose -> 2 D-Glucose  (cytosol)
   Genes: CNEONATNEC86_RS20645 [WP_058293301_1] or WP_058293489.1 or CNEONATNEC86_RS05155 [WP_058294184_1]

Genes: WP_058293783.1, WP_058296563.1, WP_058295392.1, CNEONATNEC86_RS20525, CNEONATNEC86_RS20645, WP_058293489.1, CNEONATNEC86_RS05155

Subsystem: Starch and sucrose metabolism